Phosphatidylinositol phosphate biosynthesis in Chloebia gouldiae

Class: Phospholipid metabolism. Proteins placed by automatic annotation (unreviewed entries).

Member: phosphatidylinositol-4,5-bisphosphate 3-kinase (EC 2.7.1.153); non-specific serine/threonine protein kinase (EC 2.7.11.1); phosphatidylinositol 3-kinase (EC 2.7.1.137); phosphatidylinositol-4-phosphate 3-kinase (EC 2.7.1.154). Genes: DV515_00007513 (A0A3L8SI20)
  a 1,2-diacyl-sn-glycero-3-phospho-(1D-myo-inositol-4,5-bisphosphate) + ATP = a 1,2-diacyl-sn-glycero-3-phospho-(1D-myo-inositol-3,4,5-trisphosphate) + ADP + H(+) [RHEA:21292]
  L-seryl-[protein] + ATP = O-phospho-L-seryl-[protein] + ADP + H(+) [RHEA:17989]
  a 1,2-diacyl-sn-glycero-3-phospho-(1D-myo-inositol) + ATP = a 1,2-diacyl-sn-glycero-3-phospho-(1D-myo-inositol-3-phosphate) + ADP + H(+) [RHEA:12709]
  a 1,2-diacyl-sn-glycero-3-phospho-(1D-myo-inositol 4-phosphate) + ATP = a 1,2-diacyl-sn-glycero-3-phospho-(1D-myo-inositol-3,4-bisphosphate) + ADP + H(+) [RHEA:18373]
Member: phosphatidylinositol-4,5-bisphosphate 3-kinase (EC 2.7.1.153); non-specific serine/threonine protein kinase (EC 2.7.11.1). Genes: DV515_00011652 (A0A3L8S5Q8)
  a 1,2-diacyl-sn-glycero-3-phospho-(1D-myo-inositol-4,5-bisphosphate) + ATP = a 1,2-diacyl-sn-glycero-3-phospho-(1D-myo-inositol-3,4,5-trisphosphate) + ADP + H(+) [RHEA:21292]
  L-seryl-[protein] + ATP = O-phospho-L-seryl-[protein] + ADP + H(+) [RHEA:17989]
  1-octadecanoyl-2-(5Z,8Z,11Z,14Z)-eicosatetraenoyl-sn-glycero-3-phospho-1D-myo-inositol 4,5-bisphosphate + ATP = 1-octadecanoyl-2-(5Z,8Z,11Z,14Z-eicosatetraenoyl)-sn-glycero-3-phospho-(1D-myo-inositol 3,4,5-triphosphate) + ADP + H(+) [RHEA:43396]
Member: phosphatidylinositol-4,5-bisphosphate 3-kinase (EC 2.7.1.153); non-specific serine/threonine protein kinase (EC 2.7.11.1); phosphatidylinositol 3-kinase (EC 2.7.1.137). Genes: DV515_00008600 (A0A3L8SEF3)
  a 1,2-diacyl-sn-glycero-3-phospho-(1D-myo-inositol-4,5-bisphosphate) + ATP = a 1,2-diacyl-sn-glycero-3-phospho-(1D-myo-inositol-3,4,5-trisphosphate) + ADP + H(+) [RHEA:21292]
  L-seryl-[protein] + ATP = O-phospho-L-seryl-[protein] + ADP + H(+) [RHEA:17989]
  1-octadecanoyl-2-(5Z,8Z,11Z,14Z)-eicosatetraenoyl-sn-glycero-3-phospho-1D-myo-inositol 4,5-bisphosphate + ATP = 1-octadecanoyl-2-(5Z,8Z,11Z,14Z-eicosatetraenoyl)-sn-glycero-3-phospho-(1D-myo-inositol 3,4,5-triphosphate) + ADP + H(+) [RHEA:43396]
  a 1,2-diacyl-sn-glycero-3-phospho-(1D-myo-inositol) + ATP = a 1,2-diacyl-sn-glycero-3-phospho-(1D-myo-inositol-3-phosphate) + ADP + H(+) [RHEA:12709]
  1,2-dioctanoyl-sn-glycero-3-phospho-(1D-myo-inositol-4,5-bisphosphate) + ATP = 1,2-dioctanoyl-sn-glycero-3-phospho-(1D-myo-inositol-3,4,5-trisphosphate) + ADP + H(+) [RHEA:55632]
Member: phosphatidylinositol-4,5-bisphosphate 3-kinase (EC 2.7.1.153); phosphatidylinositol 3-kinase (EC 2.7.1.137). Genes: DV515_00014637 (A0A3L8RXK6)
  a 1,2-diacyl-sn-glycero-3-phospho-(1D-myo-inositol-4,5-bisphosphate) + ATP = a 1,2-diacyl-sn-glycero-3-phospho-(1D-myo-inositol-3,4,5-trisphosphate) + ADP + H(+) [RHEA:21292]
  1-octadecanoyl-2-(5Z,8Z,11Z,14Z)-eicosatetraenoyl-sn-glycero-3-phospho-1D-myo-inositol 4,5-bisphosphate + ATP = 1-octadecanoyl-2-(5Z,8Z,11Z,14Z-eicosatetraenoyl)-sn-glycero-3-phospho-(1D-myo-inositol 3,4,5-triphosphate) + ADP + H(+) [RHEA:43396]
  a 1,2-diacyl-sn-glycero-3-phospho-(1D-myo-inositol) + ATP = a 1,2-diacyl-sn-glycero-3-phospho-(1D-myo-inositol-3-phosphate) + ADP + H(+) [RHEA:12709]
